evm_27.TU.AmTr_v1.0_scaffold00025.209 targets
Amborella trichopoda, PlantRegMap

Method: promoter scan with the factor's binding motif, no further support

Genes with the motif in their promoter (180):
evm_27.TU.AmTr_v1.0_scaffold01168.1, evm_27.TU.AmTr_v1.0_scaffold00081.13, evm_27.TU.AmTr_v1.0_scaffold00089.9, evm_27.TU.AmTr_v1.0_scaffold00009.276, evm_27.TU.AmTr_v1.0_scaffold00089.68, evm_27.TU.AmTr_v1.0_scaffold00144.26, evm_27.TU.AmTr_v1.0_scaffold02650.3, evm_27.TU.AmTr_v1.0_scaffold00012.293, evm_27.TU.AmTr_v1.0_scaffold00057.33, evm_27.TU.AmTr_v1.0_scaffold00023.213, evm_27.TU.AmTr_v1.0_scaffold00024.96, evm_27.TU.AmTr_v1.0_scaffold00007.63, evm_27.TU.AmTr_v1.0_scaffold00014.133, evm_27.TU.AmTr_v1.0_scaffold00061.91, evm_27.TU.AmTr_v1.0_scaffold00016.281, evm_27.TU.AmTr_v1.0_scaffold00021.190, evm_27.TU.AmTr_v1.0_scaffold00115.4, evm_27.TU.AmTr_v1.0_scaffold00004.292, evm_27.TU.AmTr_v1.0_scaffold00069.104, evm_27.TU.AmTr_v1.0_scaffold00034.57, evm_27.TU.AmTr_v1.0_scaffold00076.44, evm_27.TU.AmTr_v1.0_scaffold00169.2, evm_27.TU.AmTr_v1.0_scaffold00106.85, evm_27.TU.AmTr_v1.0_scaffold00343.2, evm_27.TU.AmTr_v1.0_scaffold00032.13,
evm_27.TU.AmTr_v1.0_scaffold00145.36, evm_27.TU.AmTr_v1.0_scaffold00101.131, evm_27.TU.AmTr_v1.0_scaffold00012.249, evm_27.TU.AmTr_v1.0_scaffold00062.62, evm_27.TU.AmTr_v1.0_scaffold00061.273, evm_27.TU.AmTr_v1.0_scaffold00203.10, evm_27.TU.AmTr_v1.0_scaffold00056.27, evm_27.TU.AmTr_v1.0_scaffold00022.16, evm_27.TU.AmTr_v1.0_scaffold00025.109, evm_27.TU.AmTr_v1.0_scaffold00002.64, evm_27.TU.AmTr_v1.0_scaffold00029.16, evm_27.TU.AmTr_v1.0_scaffold00002.599, evm_27.TU.AmTr_v1.0_scaffold00016.59, evm_27.TU.AmTr_v1.0_scaffold00004.163, evm_27.TU.AmTr_v1.0_scaffold01475.1, evm_27.TU.AmTr_v1.0_scaffold00114.4, evm_27.TU.AmTr_v1.0_scaffold00003.223, evm_27.TU.AmTr_v1.0_scaffold00129.58, evm_27.TU.AmTr_v1.0_scaffold00863.1, evm_27.TU.AmTr_v1.0_scaffold00088.10, evm_27.TU.AmTr_v1.0_scaffold00015.104, evm_27.TU.AmTr_v1.0_scaffold00089.46, evm_27.TU.AmTr_v1.0_scaffold00088.34, evm_27.TU.AmTr_v1.0_scaffold00048.49, evm_27.TU.AmTr_v1.0_scaffold00014.99,
evm_27.TU.AmTr_v1.0_scaffold00040.112, evm_27.TU.AmTr_v1.0_scaffold00038.156, evm_27.TU.AmTr_v1.0_scaffold00002.8, evm_27.TU.AmTr_v1.0_scaffold00075.21, evm_27.TU.AmTr_v1.0_scaffold00069.3, evm_27.TU.AmTr_v1.0_scaffold00007.198, evm_27.TU.AmTr_v1.0_scaffold00059.201, evm_27.TU.AmTr_v1.0_scaffold00006.26, evm_27.TU.AmTr_v1.0_scaffold00032.211, evm_27.TU.AmTr_v1.0_scaffold00098.34, evm_27.TU.AmTr_v1.0_scaffold00045.54, evm_27.TU.AmTr_v1.0_scaffold00013.238, evm_27.TU.AmTr_v1.0_scaffold00026.27, evm_27.TU.AmTr_v1.0_scaffold00105.25, evm_27.TU.AmTr_v1.0_scaffold00046.83, evm_27.TU.AmTr_v1.0_scaffold00041.295, evm_27.TU.AmTr_v1.0_scaffold00057.259, evm_27.TU.AmTr_v1.0_scaffold00034.56, evm_27.TU.AmTr_v1.0_scaffold00004.176, evm_27.TU.AmTr_v1.0_scaffold00067.78, evm_27.TU.AmTr_v1.0_scaffold00639.1, evm_27.TU.AmTr_v1.0_scaffold00062.77, evm_27.TU.AmTr_v1.0_scaffold00050.70, evm_27.TU.AmTr_v1.0_scaffold00045.291, evm_27.TU.AmTr_v1.0_scaffold00012.235,
evm_27.TU.AmTr_v1.0_scaffold00131.19, evm_27.TU.AmTr_v1.0_scaffold00064.68, evm_27.TU.AmTr_v1.0_scaffold00339.2, evm_27.TU.AmTr_v1.0_scaffold00065.140, evm_27.TU.AmTr_v1.0_scaffold00056.88, evm_27.TU.AmTr_v1.0_scaffold00004.101, evm_27.TU.AmTr_v1.0_scaffold00009.257, evm_27.TU.AmTr_v1.0_scaffold00006.121, evm_27.TU.AmTr_v1.0_scaffold00017.108, evm_27.TU.AmTr_v1.0_scaffold00005.142, evm_27.TU.AmTr_v1.0_scaffold00071.39, evm_27.TU.AmTr_v1.0_scaffold00024.190, evm_27.TU.AmTr_v1.0_scaffold00003.39, evm_27.TU.AmTr_v1.0_scaffold00012.223, evm_27.TU.AmTr_v1.0_scaffold00026.62, evm_27.TU.AmTr_v1.0_scaffold00194.23, evm_27.TU.AmTr_v1.0_scaffold00097.26, evm_27.TU.AmTr_v1.0_scaffold00095.131, evm_27.TU.AmTr_v1.0_scaffold00030.152, evm_27.TU.AmTr_v1.0_scaffold00067.214, evm_27.TU.AmTr_v1.0_scaffold00029.150, evm_27.TU.AmTr_v1.0_scaffold00064.13, evm_27.TU.AmTr_v1.0_scaffold00003.219, evm_27.TU.AmTr_v1.0_scaffold00016.151, evm_27.TU.AmTr_v1.0_scaffold00001.142,
evm_27.TU.AmTr_v1.0_scaffold00342.2, evm_27.TU.AmTr_v1.0_scaffold00017.207, evm_27.TU.AmTr_v1.0_scaffold00030.129, evm_27.TU.AmTr_v1.0_scaffold00128.38, evm_27.TU.AmTr_v1.0_scaffold00099.3, evm_27.TU.AmTr_v1.0_scaffold00024.304, evm_27.TU.AmTr_v1.0_scaffold00008.154, evm_27.TU.AmTr_v1.0_scaffold00175.8, evm_27.TU.AmTr_v1.0_scaffold00191.3, evm_27.TU.AmTr_v1.0_scaffold00072.35, evm_27.TU.AmTr_v1.0_scaffold00022.9, evm_27.TU.AmTr_v1.0_scaffold00022.239, evm_27.TU.AmTr_v1.0_scaffold00014.114, evm_27.TU.AmTr_v1.0_scaffold00052.66, evm_27.TU.AmTr_v1.0_scaffold00046.138, evm_27.TU.AmTr_v1.0_scaffold00014.76, evm_27.TU.AmTr_v1.0_scaffold00072.59, evm_27.TU.AmTr_v1.0_scaffold00011.222, evm_27.TU.AmTr_v1.0_scaffold00023.247, evm_27.TU.AmTr_v1.0_scaffold00006.252, evm_27.TU.AmTr_v1.0_scaffold00076.70, evm_27.TU.AmTr_v1.0_scaffold00045.5, evm_27.TU.AmTr_v1.0_scaffold00144.4, evm_27.TU.AmTr_v1.0_scaffold00002.181, evm_27.TU.AmTr_v1.0_scaffold00024.251,
evm_27.TU.AmTr_v1.0_scaffold00021.115, evm_27.TU.AmTr_v1.0_scaffold00009.131, evm_27.TU.AmTr_v1.0_scaffold00023.184, evm_27.TU.AmTr_v1.0_scaffold00003.421, evm_27.TU.AmTr_v1.0_scaffold00017.1, evm_27.TU.AmTr_v1.0_scaffold00012.10, evm_27.TU.AmTr_v1.0_scaffold00032.241, evm_27.TU.AmTr_v1.0_scaffold00101.111, evm_27.TU.AmTr_v1.0_scaffold00119.57, evm_27.TU.AmTr_v1.0_scaffold00066.171, evm_27.TU.AmTr_v1.0_scaffold00082.30, evm_27.TU.AmTr_v1.0_scaffold00038.67, evm_27.TU.AmTr_v1.0_scaffold00045.207, evm_27.TU.AmTr_v1.0_scaffold00091.4, evm_27.TU.AmTr_v1.0_scaffold00055.168, evm_27.TU.AmTr_v1.0_scaffold00002.458, evm_27.TU.AmTr_v1.0_scaffold00113.19, evm_27.TU.AmTr_v1.0_scaffold00199.11, evm_27.TU.AmTr_v1.0_scaffold00343.4, evm_27.TU.AmTr_v1.0_scaffold00079.45, evm_27.TU.AmTr_v1.0_scaffold00176.2, evm_27.TU.AmTr_v1.0_scaffold00024.145, evm_27.TU.AmTr_v1.0_scaffold00053.177, evm_27.TU.AmTr_v1.0_scaffold04975.1, evm_27.TU.AmTr_v1.0_scaffold00006.71,
evm_27.TU.AmTr_v1.0_scaffold00022.187, evm_27.TU.AmTr_v1.0_scaffold00071.159, evm_27.TU.AmTr_v1.0_scaffold00010.88, evm_27.TU.AmTr_v1.0_scaffold00115.2, evm_27.TU.AmTr_v1.0_scaffold00044.202, evm_27.TU.AmTr_v1.0_scaffold00064.49, evm_27.TU.AmTr_v1.0_scaffold00135.9, evm_27.TU.AmTr_v1.0_scaffold00013.172, evm_27.TU.AmTr_v1.0_scaffold00180.30, evm_27.TU.AmTr_v1.0_scaffold00083.42, evm_27.TU.AmTr_v1.0_scaffold00015.94, evm_27.TU.AmTr_v1.0_scaffold00138.20, evm_27.TU.AmTr_v1.0_scaffold00072.108, evm_27.TU.AmTr_v1.0_scaffold00012.152, evm_27.TU.AmTr_v1.0_scaffold00025.44, evm_27.TU.AmTr_v1.0_scaffold00137.10, evm_27.TU.AmTr_v1.0_scaffold00093.25, evm_27.TU.AmTr_v1.0_scaffold00034.75, evm_27.TU.AmTr_v1.0_scaffold00120.46, evm_27.TU.AmTr_v1.0_scaffold00169.20, evm_27.TU.AmTr_v1.0_scaffold00077.125, evm_27.TU.AmTr_v1.0_scaffold00055.133, evm_27.TU.AmTr_v1.0_scaffold00024.141, evm_27.TU.AmTr_v1.0_scaffold00046.140, evm_27.TU.AmTr_v1.0_scaffold00100.15,
evm_27.TU.AmTr_v1.0_scaffold00053.172, evm_27.TU.AmTr_v1.0_scaffold00010.3, evm_27.TU.AmTr_v1.0_scaffold00015.47, evm_27.TU.AmTr_v1.0_scaffold00010.523, evm_27.TU.AmTr_v1.0_scaffold00030.6
